Organism: Drosophila mojavensis. Proteins placed by automatic annotation (unreviewed entries).

Member: thymidylate synthase (EC 2.1.1.45). Genes: Dmoj\GI10845 (Dmoj_GI10845, B4KHK2)
  dUMP + (6R)-5,10-methylene-5,6,7,8-tetrahydrofolate = 7,8-dihydrofolate + dTMP [RHEA:12104]

Pathway: dTTP biosynthesis (pyrimidine metabolism) in Drosophila mojavensis.
